Glycine biosynthesis in Roseobacter ponti

Class: Amino-acid biosynthesis. Proteins placed by automatic annotation (unreviewed entries).

Sub-pathway: glycine from L-serine
Step 1 of 1: glycine hydroxymethyltransferase (EC 2.1.2.1). Genes: glyA (G3256_14010, A0A858SW37)
  (6R)-5,10-methylene-5,6,7,8-tetrahydrofolate + glycine + H2O = (6S)-5,6,7,8-tetrahydrofolate + L-serine [RHEA:15481]
